Organism: Malus domestica
Source: MapMan bin assignment (PLAZA 5.0)

Genes assigned to this bin (12):
MD01G1073900, MD02G1285400, MD04G1088700, MD07G1050500, MD07G1142600, MD08G1170300, MD08G1230000, MD08G1230300, MD12G1106400, MD14G1087700, MD15G1357100, MD15G1423400

MapMan bin: Multi-process regulation > phosphatidylinositol and inositol phosphate system > biosynthesis > phosphatidylinositol kinase activities > phosphatidylinositol 4-phosphate 5-kinase (PIP5K)
Identifier: 27.5.1.4.3
Parent bin: Multi-process regulation > phosphatidylinositol and inositol phosphate system > biosynthesis > phosphatidylinositol kinase activities
